Organism: Triticum turgidum
Source: MapMan bin assignment (PLAZA 5.0)

Bifunctional kinase and ribonuclease (2):
TRITD6Av1G215350, TRITD6Bv1G213900

Transcription factor (2):
TRITD7Bv1G164440, TRITD7Av1G214650

Regulatory mediator (32):
TRITD7Bv1G135150 TRITD3Bv1G275870 TRITD5Bv1G152160 TRITD5Av1G160430 TRITD3Bv1G274070 TRITD5Bv1G152140 TRITD5Bv1G152220 TRITD3Bv1G013770 TRITD5Av1G246200 TRITD5Bv1G152170 TRITD3Bv1G275890 TRITD7Av1G185680 TRITD3Bv1G014020 TRITD5Av1G246160 TRITD5Bv1G043450 TRITD3Bv1G266480 TRITD5Bv1G151310 TRITD5Av1G246170 TRITD1Bv1G117800 TRITD4Bv1G195100 TRITD3Bv1G281530 TRITD3Av1G053790 TRITD3Bv1G062940 TRITD5Bv1G152200 TRITD3Bv1G266510
TRITD5Av1G160440 TRITD5Bv1G152150 TRITD3Bv1G282500 TRITD5Av1G046380 TRITD4Av1G135320 TRITD3Bv1G278500 TRITD5Av1G160400

MapMan bin: Multi-process regulation > UPR (Unfolded Protein Response) signalling > IRE1-bZIP60 pathway
Identifier: 27.11.1
Parent bin: Multi-process regulation > UPR (Unfolded Protein Response) signalling
Child terms with annotated genes: Multi-process regulation > UPR (Unfolded Protein Response) signalling > IRE1-bZIP60 pathway > bifunctional protein kinase and ribonuclease (IRE1) (2); Multi-process regulation > UPR (Unfolded Protein Response) signalling > IRE1-bZIP60 pathway > transcription factor (bZIP60) (2); Multi-process regulation > UPR (Unfolded Protein Response) signalling > IRE1-bZIP60 pathway > regulatory mediator (SVB) (32)
